Cobalamine/B12 biosynthesis in Dyella thiooxydans ATSB10

Genome GCF_001641285.1 (Gammaproteobacteria); 3 of 24 orthologous groups present.

- CysG, Uroporphyrinogen-III C-methyltransferase (COG0007; EC 2.1.1.107): ATSB10_RS02950 (WP_063670359.1, 489 aa)
  uroporphyrinogen III + 2 S-adenosyl-L-methionine = precorrin-2 + 2 S-adenosyl-L-homocysteine + H(+)
- CobL, Precorrin-6B methylase 2 (COG2242; EC 2.1.1.132): ATSB10_RS19630 (WP_205631070.1, 293 aa)
  precorrin-6B + 2 S-adenosyl-L-methionine = precorrin-8X + 2 S-adenosyl-L-homocysteine + CO2 + 3 H(+)
- PduO, Cob(II)alamin adenosyltransferase (COG2096; EC 2.5.1.17): ATSB10_RS11090 (WP_063672826.1, 192 aa)
  (1) 2 cob(II)alamin + reduced [electron-transfer flavoprotein] + 2 ATP = 2 adenosylcob(III)alamin + 2 triphosphate + oxidized [electron-transfer flavoprotein] + 3 H(+). (2) 2 cob(II)yrinate a,c diamide + reduced [electron-transfer flavoprotein] + 2 ATP = 2 adenosylcob(III)yrinate a,c-diamide + 2 triphosphate + oxidized [electron-transfer flavoprotein] + 3 H(+)
Not found in this genome: CobF (COG2243), CobJ (COG1010), CobM (COG2875), CobK (COG2099), CobL (COG2241), CobH (COG2082), CobB (COG1797), CobN (COG1429), CobT2 (COG4547), BtuR (COG2109), CobQ (COG1492), CbiB (COG1270), CobY (COG2266), CobU (COG2087), CobS (COG0368), CbiK (COG4822), SirB (COG2138), CbiG (COG2073), CbiD (COG1903), CobT (COG2038), CbiZ (COG1865)
